Protein homeostasis > proteolysis > metallopeptidase activities > M48 families
Spirodela polyrhiza, MapMan bin assignment (PLAZA 5.0)

Identifier: 19.4.5.5
Parent bin: Protein homeostasis > proteolysis > metallopeptidase activities
Child terms with annotated genes: Protein homeostasis > proteolysis > metallopeptidase activities > M48 families > zinc metalloprotease (PGM48) (1); Protein homeostasis > proteolysis > metallopeptidase activities > M48 families > zinc metalloprotease (STE24) (1); Protein homeostasis > proteolysis > metallopeptidase activities > M48 families > zinc metalloprotease (OMA1) (2)

Protein homeostasis > proteolysis > metallopeptidase activities > M48 families > zinc metalloprotease (PGM48) (1):
Spipo4G0052800

Protein homeostasis > proteolysis > metallopeptidase activities > M48 families > zinc metalloprotease (STE24) (1):
- Spipo17G0008900

Protein homeostasis > proteolysis > metallopeptidase activities > M48 families > zinc metalloprotease (OMA1) (2):
- Spipo1G0092200
- Spipo1G0092500
